# Solute transport > channels > VIC superfamily > voltage-gated calcium cation channel (TPC)

Organism: Citrus clementina
Source: MapMan bin assignment (PLAZA 5.0)

Genes assigned to this bin (1):
- LOC18052728 (two pore calcium channel protein 1)

Identifier: 24.3.2.1
Parent bin: Solute transport > channels > VIC superfamily
